Disease: Cerebroretinal Microangiopathy with Calcifications and Cysts 1
Species: Mus musculus
Database: Rat Genome Database disease ontology annotations
Identifier: DOID:9003371
Synonyms: Cerebroretinal microangiopathy with calcifications and cysts 1; CRMCC1; CTC1-RELATED CONDITION; CTC1-RELATED DISORDERS
Parent terms: is a Cerebroretinal Microangiopathy with Calcifications and Cysts
Evidence codes: ISO sequence orthology

Genes annotated directly (1):
- Ctc1 (CTS telomere maintenance complex component 1): ISO from OMIM; ISO from ClinVar PMID:16199547
